Organism: Planococcus citreus. Proteins placed by automatic annotation (unreviewed entries).

Member: fructose-bisphosphatase (EC 3.1.3.11). Genes: fbp (DFR62_1451, A0A497YL28)
  beta-D-fructose 1,6-bisphosphate + H2O = beta-D-fructose 6-phosphate + phosphate [RHEA:11064]
Member: glucose-6-phosphate isomerase (EC 5.3.1.9). Genes: pgi (DFR62_2471, A0A497YIJ7)
  alpha-D-glucose 6-phosphate = beta-D-fructose 6-phosphate [RHEA:11816]
Member: triose-phosphate isomerase (EC 5.3.1.1). Genes: tpiA (DFR62_3007, A0A497YMX0)
  D-glyceraldehyde 3-phosphate = dihydroxyacetone phosphate [RHEA:18585]
Member: phosphoenolpyruvate carboxykinase (ATP) (EC 4.1.1.49). Genes: pckA (DFR62_3165, A0A497YEB8)
  oxaloacetate + ATP = phosphoenolpyruvate + ADP + CO2 [RHEA:18617]
Member: L-serine ammonia-lyase (EC 4.3.1.17). Genes: DFR62_0333 (A0A497YL10)
  L-serine = pyruvate + NH4(+) [RHEA:19169]

Pathway: gluconeogenesis (carbohydrate biosynthesis) in Planococcus citreus.
